# Base excision repair - Methanocaldococcus bathoardescens
KEGG pathway mjh03410
Organism: Methanocaldococcus bathoardescens (Prokaryotes > Archaea > Methanobacteriota > Methanocaldococcus)
The steps and any description are KEGG's general ones. This genome's genes are matched to them by orthology.
Class: Genetic Information Processing > Replication and repair

[Genes]
  JH146_0837: DNA-(apurinic or apyrimidinic site) lyase [K10773; EC 3.2.2.-, 4.2.99.18]
  JH146_1555: proliferating cell nuclear antigen PcnA [K04802]
  JH146_0567: flap structure-specific endonuclease [K04799; EC 3.1.-.-]
  JH146_1630: ATP dependent DNA ligase [K10747; EC 6.5.1.1, 6.5.1.6, 6.5.1.7]
  JH146_0743: hypothetical protein [K01151; EC 3.1.21.2]
  JH146_1073: phosphoesterase RecJ domain protein [K07462; EC 3.1.-.-]
  JH146_1261: phosphoesterase RecJ domain protein [K07462; EC 3.1.-.-]
